Organism: Solanum tuberosum
Source: MapMan bin assignment (PLAZA 5.0)

Genes assigned to this bin (1):
- LOC102599847 (uncharacterized LOC102599847)

MapMan bin: RNA biosynthesis > organelle machinery > RNA polymerase activities > plastid-encoded RNA polymerase (PEP) complex > essential co-factor components > component PAP8/TAC6
Identifier: 15.6.1.2.2.8
Parent bin: RNA biosynthesis > organelle machinery > RNA polymerase activities > plastid-encoded RNA polymerase (PEP) complex > essential co-factor components
